L-methionine biosynthesis via de novo pathway in Planococcus halocryophilus

Class: Amino-acid biosynthesis. Proteins placed by automatic annotation (unreviewed entries).

Sub-pathway: L-homoserine from L-aspartate
Step 1 of 3: aspartate kinase (EC 2.7.2.4). Genes: BBI08_02505 (A0A1C7DN31), BBI08_08135 (A0A1C7DQB7)
  L-aspartate + ATP = 4-phospho-L-aspartate + ADP [RHEA:23776]
Step 2 of 3: aspartate-semialdehyde dehydrogenase (EC 1.2.1.11). Genes: asd (BBI08_06600, A0A1C7DPJ2)
  L-aspartate 4-semialdehyde + phosphate + NADP(+) = 4-phospho-L-aspartate + NADPH + H(+) [RHEA:24284]
Step 3 of 3: homoserine dehydrogenase (EC 1.1.1.3). Genes: BBI08_08130 (A0A1C7DQD9), BBI08_16680 (A0A1C7DVG3)
  L-homoserine + NADP(+) = L-aspartate 4-semialdehyde + NADPH + H(+) [RHEA:15761]

Sub-pathway: L-methionine from L-homocysteine (MetH route)
Step 1 of 1: methionine synthase (EC 2.1.1.13). Genes: BBI08_15455 (A0A1C7DUS4)
  (6S)-5-methyl-5,6,7,8-tetrahydrofolate + L-homocysteine = (6S)-5,6,7,8-tetrahydrofolate + L-methionine [RHEA:11172]

Sub-pathway: O-acetyl-L-homoserine from L-homoserine
Step 1 of 1: homoserine O-acetyltransferase (EC 2.3.1.31). Genes: metXA (BBI08_09860, A0A1C7DRX7)
  L-homoserine + acetyl-CoA = O-acetyl-L-homoserine + CoA [RHEA:13701]
